Catecholamine biosynthesis

Organism: Drosophila melanogaster
Source: Reactome R-DME-209905; GO: catecholamine biosynthetic process (GO:0042423)

Inferred computationally, by protein orthology, from the curated human pathway; names of forms and residue numbers follow that pathway's proteins.

PMID: 1684650, 363400, 10691773

Part of: Metabolism of amine-derived hormones

Steps, following the curated links (steps without a link are placed after those that make their inputs):

Step 1. Tyrosine is hydroxylated to dopa
Inputs: L-Tyr + O2 + BH4
Outputs: 4aOH-BH4 + Dopa
Takes place in: cytosol
Catalysed by: TH:Fe2+, tyrosine 3-monooxygenase activity (EC 1.14.16.2)
Where:
  L-Tyr = L-tyrosine zwitterion
  BH4 = sapropterin
  4aOH-BH4 = 4a-hydroxy-L-erythro-5,6,7,8-tetrahydrobiopterin
  Dopa = L-dopa zwitterion
  TH:Fe2+ = complex of TH (ple), Fe2+
PMID: 8101641, 2575455, 10691773
Followed by: step 2

Step 2. Dopa is decarboxylated to dopamine
Inputs: Dopa
Outputs: DA + CO2
Takes place in: cytosol
Catalysed by: DDC dimer, aromatic-L-amino-acid decarboxylase activity (EC 4.1.1.28)
Where:
  DA = dopaminium(1+)
  DDC dimer = complex of 2 PXLP-DDC (Ddc)
  PXLP-DDC (Ddc): with N6-pyridoxal phosphate-L-lysine at 303
PMID: 1540578, 2590185, 10691773
Leads on, in another pathway, to: Loading of dopamine into synaptic veiscles (in Norepinephrine Neurotransmitter Release Cycle)

Step 3. Dopamine is oxidised to noradrenaline
Inputs: AscH- [secretory granule lumen] + DA [clathrin-sculpted monoamine transport vesicle lumen] + O2 [secretory granule lumen]
Outputs: DHA [secretory granule lumen] + H2O [secretory granule lumen] + NAd [secretory granule lumen]
Catalysed by: DBH tetramer [secretory granule lumen], dopamine beta-monooxygenase activity (EC 1.14.17.1)
Where:
  AscH- = L-ascorbate
  DHA = L-dehydroascorbate
  NAd = (R)-noradrenaline(1+)
  DBH tetramer = complex of 8 Cu2+, 4 PQQ, 4 DBH(40-617) (Tbh)
  PQQ = pyrroloquinoline quinone
PMID: 7961964, 3443096, 1857555
Follows, from another pathway: Loading of dopamine into synaptic veiscles (in Norepinephrine Neurotransmitter Release Cycle)

Genes (3): Ddc, Tbh, ple